Triacylglycerol biosynthesis in Spongiibacter nanhainus

Class: Glycerolipid metabolism. Proteins placed by automatic annotation (unreviewed entries).

Member: diacylglycerol O-acyltransferase (EC 2.3.1.20). Genes: I6N98_11985 (A0A7T4QYL1), I6N98_14720 (A0A7T4QZE9), I6N98_11055 (A0A7T4UNS8), I6N98_14535 (A0A7T4UQ05), I6N98_12335 (A0A7T4UQB2)
  an acyl-CoA + a 1,2-diacyl-sn-glycerol = a triacyl-sn-glycerol + CoA [RHEA:10868]
